Platinum drug resistance - Equus caballus (horse)
KEGG pathway ecb01524
Organism: Equus caballus (horse) (Eukaryotes > Animals > Mammals > Perissodactyla)
Genes are placed on KEGG's reference pathway by orthology. The organism may not use every step.
Class: Human Diseases > Drug resistance: antineoplastic

Platinum-based drugs cisplatin, carboplatin and oxaliplatin are widely used in the therapy of solid malignancies, including testicular, ovarian, head and neck, colorectal, bladder and lung cancers. The mechanism of action of Platinum-based drugs involves covalent binding to purine DNA bases, which primarily leads to cellular apoptosis. Their clinical success is, however, limited due to severe side effects and intrinsic or acquired resistance to the treatment. Platinum resistance could arise from decreased drug influx, increased drug efflux, intracellular detoxification by glutathione, etc., decreased binding (e.g., due to high intracellular pH), increased DNA repair, decreased mismatch repair, defective apoptosis, and altered oncogene expression.

## Interactions and regulation (reference wiring, genes placed by orthology)
  100146270 [CDKN2A] inhibits MDM2.
  MDM2 inhibits TP53.
  TP53 induces expression of FAS, BAX, BAK1, PMAIP1 and BBC3 (this link is lost in the disease state).
  FASLG activates FAS.
  FAS activates FADD.
  FADD activates CASP8.
  CASP8 activates CASP3 and BID.
  CASP8 activates ATM and TP53 by phosphorylation.
  ATM activates TP53 by phosphorylation.
  ERBB2 activates PIK3CD group (PIK3CD, PIK3CB, PIK3CA, PIK3R1, PIK3R3, PIK3R2).
  ERBB2 indirectly activates MAPK1/MAPK3.
  PIK3CD group activates PDPK1.
  PDPK1 activates AKT3/AKT1/AKT2.
  AKT3/AKT1/AKT2 activates CDKN1A by phosphorylation.
  AKT3/AKT1/AKT2 inhibits BAD and CASP9 by phosphorylation.
  AKT3/AKT1/AKT2 indirectly activates BIRC2 group (BIRC2, BIRC3, XIAP, BIRC5).
  BIRC2 group inhibits CASP3 and CASP9.
  CASP9 activates CASP3.
  CDKN1A inhibits CASP3 and MAP3K5.
  BAD inhibits BCL2L1 and BCL2.
  BCL2 inhibits BAX and BAK1.
  BCL2L1 inhibits BAX and BAK1.
  MAPK1/MAPK3 inhibits BAD by phosphorylation.
  CYCS/CYCT binds APAF1.
  The complex of APAF1 + CYCS/CYCT activates CASP9.
  PMAIP1 inhibits BCL2L1 and BCL2.
  BBC3 inhibits BCL2L1 and BCL2.

## Genes
  100050322: glutathione S-transferase theta-1 isoform X1 [K00799; EC 2.5.1.18]
  GSTT4 (100050390): glutathione S-transferase theta-4 isoform X1 [K00799; EC 2.5.1.18]
  100053468: glutathione S-transferase theta-3-like [K00799; EC 2.5.1.18]
  GSTA1 (100056332): glutathione S-transferase alpha 1 [K00799; EC 2.5.1.18]
  GSTA3 (100056418): glutathione S-transferase A3 [K00799; EC 2.5.1.18]
  100056462: glutathione S-transferase A1 isoform X2 [K00799; EC 2.5.1.18]
  100056506: glutathione S-transferase A2 [K00799; EC 2.5.1.18]
  GSTA4 (100056597): glutathione S-transferase A4 isoform X1 [K00799; EC 2.5.1.18]
  100058290: glutathione S-transferase Mu 1 [K00799; EC 2.5.1.18]
  100058329: glutathione S-transferase Mu 1 isoform X3 [K00799; EC 2.5.1.18]
  MGST3 (100058514): microsomal glutathione S-transferase 3 [K00799; EC 2.5.1.18]
  100061761: LOW QUALITY PROTEIN: glutathione S-transferase Mu 4 [K00799; EC 2.5.1.18]
  GSTM3 (100061826): glutathione S-transferase Mu 3 [K00799; EC 2.5.1.18]
  MGST1 (100064102): microsomal glutathione S-transferase 1 [K00799; EC 2.5.1.18]
  100064796: glutathione S-transferase A1-like isoform X1 [K00799; EC 2.5.1.18]
  100069298: LOW QUALITY PROTEIN: glutathione S-transferase A1 [K00799; EC 2.5.1.18]
  100069318: glutathione S-transferase A4-like [K00799; EC 2.5.1.18]
  GSTO2 (100069628): glutathione S-transferase omega-2 [K00799; EC 2.5.1.18]
  GSTO1 (100069640): glutathione S-transferase omega-1 [K00799; EC 2.5.1.18]
  100146315: glutathione S-transferase A1 isoform X1 [K00799; EC 2.5.1.18]
  100146804: glutathione S-transferase A1-like [K00799; EC 2.5.1.18]
  100271875: glutathione S-transferase A1 isoform X1 [K00799; EC 2.5.1.18]
  100629609: microsomal glutathione S-transferase 2-like [K00799; EC 2.5.1.18]
  MGST2 (100630562): microsomal glutathione S-transferase 2 [K00799; EC 2.5.1.18]
  PIK3CD (100051623): phosphatidylinositol 4,5-bisphosphate 3-kinase catalytic subunit delta isoform isoform X1 [K00922; EC 2.7.1.153]
  PIK3CB (100051753): phosphatidylinositol 4,5-bisphosphate 3-kinase catalytic subunit beta isoform [K00922; EC 2.7.1.153]
  PIK3CA (100058141): phosphatidylinositol 4,5-bisphosphate 3-kinase catalytic subunit alpha isoform isoform X1 [K00922; EC 2.7.1.153]
  APAF1 (100052552): apoptotic protease-activating factor 1 [K02084]
  BAD (100055447): bcl2-associated agonist of cell death [K02158]
  BAX (100054674): apoptosis regulator BAX isoform X1 [K02159]
  BCL2 (100050934): apoptosis regulator Bcl-2 isoform X1 [K02161]
  CASP3 (100034083): caspase-3 [K02187; EC 3.4.22.56]
  REV3L (100072399): DNA polymerase zeta catalytic subunit isoform X1 [K02350; EC 2.7.7.7]
  FADD (100061802): FAS-associated death domain protein [K02373]
  PIK3R1 (100050227): phosphatidylinositol 3-kinase regulatory subunit alpha isoform X3 [K02649]
  PIK3R3 (100052122): phosphatidylinositol 3-kinase regulatory subunit gamma isoform X1 [K02649]
  PIK3R2 (100146348): phosphatidylinositol 3-kinase regulatory subunit beta [K02649]
  TOP2A (100054229): DNA topoisomerase 2-alpha isoform X1 [K03164; EC 5.6.2.2]
  TOP2B (100059572): DNA topoisomerase 2-beta isoform X1 [K03164; EC 5.6.2.2]
  POLH (100067518): DNA polymerase eta [K03509; EC 2.7.7.7]
  MAPK1 (100057701): mitogen-activated protein kinase 1 isoform X2 [K04371; EC 2.7.11.24]
  MAPK3 (100066173): mitogen-activated protein kinase 3 [K04371; EC 2.7.11.24]
  FASLG (100052326): tumor necrosis factor ligand superfamily member 6 [K04389]
  FAS (100071639): tumor necrosis factor receptor superfamily member 6 isoform X1 [K04390]
  CASP8 (100066502): caspase-8 [K04398; EC 3.4.22.61]
  CASP9 (100054331): caspase-9 [K04399; EC 3.4.22.62]
  MAP3K5 (100073186): mitogen-activated protein kinase kinase kinase 5 isoform X1 [K04426; EC 2.7.11.25]
  TP53 (100062044): cellular tumor antigen p53 [K04451]
  AKT3 (100054961): RAC-gamma serine/threonine-protein kinase isoform X1 [K04456; EC 2.7.11.1]
  AKT1 (100061130): RAC-alpha serine/threonine-protein kinase isoform X1 [K04456; EC 2.7.11.1]
  AKT2 (100064671): RAC-beta serine/threonine-protein kinase [K04456; EC 2.7.11.1]
  BCL2L1 (100053597): bcl-2-like protein 1 isoform X1 [K04570]
  XIAP (100060870): E3 ubiquitin-protein ligase XIAP isoform X1 [K04725; EC 2.3.2.27]
  BID (100054988): BH3-interacting domain death agonist [K04726]
  ATM (100061765): serine-protein kinase ATM [K04728; EC 2.7.11.1]
  ERBB2 (100054739): receptor tyrosine-protein kinase erbB-2 isoform X1 [K05083; EC 2.7.10.1]
  ABCC2 (100060654): canalicular multispecific organic anion transporter 1 [K05666]
  PDPK1 (100630736): 3-phosphoinositide-dependent protein kinase 1 isoform X1 [K06276; EC 2.7.11.1]
  100146270: cyclin-dependent kinase inhibitor 2A [K06621]
  CDKN1A (100064022): cyclin-dependent kinase inhibitor 1 [K06625]
  MDM2 (100052084): E3 ubiquitin-protein ligase Mdm2 isoform X1 [K06643; EC 2.3.2.27]
  BIRC5 (100050808): baculoviral IAP repeat-containing protein 5 [K08731]
  MLH1 (100050351): DNA mismatch repair protein Mlh1 isoform X1 [K08734]
  MSH2 (100068146): DNA mismatch repair protein Msh2 [K08735]
  MSH3 (100073255): DNA mismatch repair protein Msh3 [K08736]
  MSH6 (100068065): DNA mismatch repair protein Msh6 isoform X1 [K08737]
  CYCS (100053958): cytochrome c [K08738]
  CYCT (111768755): cytochrome c [K08738]
  PMAIP1 (100629496): phorbol-12-myristate-13-acetate-induced protein 1 [K10131]
  BBC3 (100146714): bcl-2-binding component 3 [K10132]
  BRCA1 (100051990): breast cancer type 1 susceptibility protein isoform X4 [K10605; EC 2.3.2.27]
  XPA (100064497): DNA repair protein complementing XP-A cells isoform X1 [K10847]
  ERCC1 (100065660): DNA excision repair protein ERCC-1 [K10849]
  BAK1 (100061755): bcl-2 homologous antagonist/killer [K14021]
  SLC31A1 (100050369): high affinity copper uptake protein 1 [K14686]
  BIRC2 (100061273): baculoviral IAP repeat-containing protein 2 [K16060]
  BIRC3 (100068894): baculoviral IAP repeat-containing protein 3 [K16060]
  ATP7B (100052751): copper-transporting ATPase 2 isoform X1 [K17686; EC 7.2.2.8]
  ATP7A (100071762): copper-transporting ATPase 1 isoform X1 [K17686; EC 7.2.2.8]
  100053249: glutathione S-transferase P [K23790; EC 2.5.1.18]
  GSTP1 (100059533): glutathione S-transferase P [K23790; EC 2.5.1.18]
